Protein biosynthesis > ribosome biogenesis > large ribosomal subunit (LSU) > LSU processome > pre-60S ribosomal subunit nuclear assembly > assembly factor (RID3)
Chenopodium quinoa, MapMan bin assignment (PLAZA 5.0)

Identifier: 17.1.2.2.1.13
Parent bin: Protein biosynthesis > ribosome biogenesis > large ribosomal subunit (LSU) > LSU processome > pre-60S ribosomal subunit nuclear assembly

Genes assigned to this bin (2):
- LOC110727350 (protein ROOT INITIATION DEFECTIVE 3-like)
- LOC110692489 (protein ROOT INITIATION DEFECTIVE 3-like)
